Organism: Aminivibrio pyruvatiphilus. Proteins placed by automatic annotation (unreviewed entries).

Sub-pathway: GMP from XMP (L-Gln route)
Step 1 of 1: GMP synthase (glutamine-hydrolyzing) (EC 6.3.5.2). Genes: guaA (C8D99_10964, A0A4R8M5V9)
  XMP + L-glutamine + ATP + H2O = GMP + L-glutamate + AMP + diphosphate + 2 H(+) [RHEA:11680]

Pathway: GMP biosynthesis (purine metabolism) in Aminivibrio pyruvatiphilus.
